A KEGG organism pathway
Organism: Arachis hypogaea (peanut) (Eukaryotes > Plants > Eudicots > Pea family)
Genes are placed on KEGG's reference pathway by orthology. The organism may not use every step.

Reaction sequence 1
Step 1: L-Aspartate => Iminoaspartate. L-Aspartate + Oxygen <=> Iminoaspartate + Hydrogen peroxide (R00481, EC 1.4.3.16). Catalysed by L-aspartate oxidase: 112750810, 112802456.
Step 2: Iminoaspartate => Quinolinate. Quinolinate + 2 H2O + Orthophosphate <=> Iminoaspartate + Glycerone phosphate (R04292, EC 2.5.1.72). Catalysed by quinolinate synthase: 112722268, 112805513.
Step 3: Quinolinate => Nicotinate D-ribonucleotide. Nicotinate D-ribonucleotide + Diphosphate + CO2 <=> Quinolinate + 5-Phospho-alpha-D-ribose 1-diphosphate (R03348, EC 2.4.2.19). Catalysed by nicotinate-nucleotide pyrophosphorylase (carboxylating): 112717017, 112783530.
Step 4: Nicotinate D-ribonucleotide <=> Deamino-NAD+. ATP + Nicotinate D-ribonucleotide <=> Diphosphate + Deamino-NAD+ (R03005, EC 2.7.7.1, 2.7.7.18). Catalysed by nicotinamide mononucleotide adenylyltransferase: 112701824, 112767015.
Step 5: Deamino-NAD+ => NAD+. ATP + Deamino-NAD+ + L-Glutamine + H2O <=> AMP + Diphosphate + NAD+ + L-Glutamate (R00257, EC 6.3.5.1). Catalysed by NAD+ synthase (glutamine-hydrolysing): 112743593, 112796971.

Further reactions
Nicotinate D-ribonucleotide <=> Nicotinate. Nicotinate D-ribonucleotide + Diphosphate + ADP + Orthophosphate <=> Nicotinate + 5-Phospho-alpha-D-ribose 1-diphosphate + ATP + H2O + H+ (R01724, EC 6.3.4.21). Catalysed by nicotinate phosphoribosyltransferase: 112720486, 112720667, 112748624, 112798950, 112799985, 112800569, 112802190.
Nicotinate D-ribonucleotide => Nicotinate D-ribonucleoside. Nicotinate D-ribonucleotide + H2O <=> Nicotinate D-ribonucleoside + Orthophosphate (R03346, EC 3.1.3.5, 3.1.3.-). Catalysed by 5'/3'-nucleotidase: 112706537, 112749875, 112769021, 112801265; pyrimidine and pyridine-specific 5'-nucleotidase: 112710642.
Nicotinate D-ribonucleoside => Nicotinate. Nicotinate D-ribonucleoside + H2O <=> Nicotinate + D-Ribose (R10046, EC 3.2.2.3). Catalysed by uridine nucleosidase: 112696676, 112728854, 112754494, 112758701, 112783103.
Deamino-NAD+ => Nicotinate D-ribonucleotide. Deamino-NAD+ + H2O <=> AMP + Nicotinate D-ribonucleotide (R03004, EC 3.6.1.22, 3.6.1.9). Catalysed by ectonucleotide pyrophosphatase/phosphodiesterase family member 1/3: 112732364, 112751348, 112790705, 112802013; NAD+ diphosphatase: 112707866, 112782685; ADP-ribose/NAD+ diphosphatase: 112706445, 112709661, 112720132, 112722807, 112741334, 112751965, 112766084, 112766292, 112766629, 112775638, 112791085, 112796044.
Nicotinamide => Nicotinate. Nicotinamide + H2O <=> Nicotinate + Ammonia (R01268, EC 3.5.1.19). Catalysed by nicotinamidase: 112733377, 112733837, 112791310, 112791731; nicotinamidase: 112783655.
NAD+ => Nicotinamide D-ribonucleotide. NAD+ + H2O <=> AMP + Nicotinamide D-ribonucleotide (R00103, EC 3.6.1.22, 3.6.1.9). Catalysed by ectonucleotide pyrophosphatase/phosphodiesterase family member 1/3: 112732364, 112751348, 112790705, 112802013; NAD+ diphosphatase: 112707866, 112782685; ADP-ribose/NAD+ diphosphatase: 112706445, 112709661, 112720132, 112722807, 112741334, 112751965, 112766084, 112766292, 112766629, 112775638, 112791085, 112796044.
Nicotinamide D-ribonucleotide <=> NAD+. ATP + Nicotinamide D-ribonucleotide <=> Diphosphate + NAD+ (R00137, EC 2.7.7.1, 2.7.7.18). Catalysed by nicotinamide mononucleotide adenylyltransferase: 112701824, 112767015.
NAD+ => NADP+. ATP + NAD+ <=> ADP + NADP+ (R00104, EC 2.7.1.23). Catalysed by NAD+ kinase: 112703530, 112706024, 112737195, 112755162, 112762592, 112789269.
NAD+ => Nicotinamide. NAD+ + Histone N6-acetyl-L-lysine + H2O <=> Nicotinamide + Histone-L-lysine + O-Acetyl-ADP-ribose + H+ (R10633, EC 2.3.1.286). Catalysed by NAD-dependent protein deacetylase/lipoamidase sirtuin 4: 112707949, 112772780; NAD-dependent protein deacetylase sirtuin 6: 112720129, 112791112.
NAD+ => Nicotinamide. NAD+ + Protein N6-acetyl-L-lysine + H2O <=> Nicotinamide + Protein lysine + O-Acetyl-ADP-ribose + H+ (R10634, EC 2.3.1.286). Catalysed by NAD-dependent protein deacetylase/lipoamidase sirtuin 4: 112707949, 112772780; NAD-dependent protein deacetylase sirtuin 6: 112720129, 112791112.
Nicotinamide D-ribonucleotide => Nicotinamide-beta-riboside. Nicotinamide D-ribonucleotide + H2O <=> Nicotinamide-beta-riboside + Orthophosphate (R02323, EC 3.1.3.5, 3.1.3.-). Catalysed by 5'/3'-nucleotidase: 112706537, 112749875, 112769021, 112801265; pyrimidine and pyridine-specific 5'-nucleotidase: 112710642.
Nicotinamide-beta-riboside => Nicotinamide. Nicotinamide-beta-riboside + H2O <=> Nicotinamide + D-Ribose (R01273, EC 3.2.2.3). Catalysed by uridine nucleosidase: 112696676, 112728854, 112754494, 112758701, 112783103.

This pathway is Nicotinate and nicotinamide metabolism - Arachis hypogaea (peanut).
KEGG pathway ahf00760
Class: Metabolism > Metabolism of cofactors and vitamins

Modules complete in this genome
NAD biosynthesis, aspartate => quinolinate => NAD (M00115)
